Coenzyme A biosynthesis in Amphritea balenae

Class: Cofactor biosynthesis. Proteins placed by automatic annotation (unreviewed entries).

Sub-pathway: CoA from (R)-pantothenate
Step 1 of 5: pantothenate kinase (EC 2.7.1.33). Genes: coaX (EHS89_18000, A0A3P1SK01)
  (R)-pantothenate + ATP = (R)-4'-phosphopantothenate + ADP + H(+) [RHEA:16373]
Step 3 of 5: phosphopantothenoylcysteine decarboxylase (EC 4.1.1.36); phosphopantothenate--cysteine ligase (CTP) (EC 6.3.2.5). Genes: coaBC (EHS89_16915, A0A3P1SKD4)
  N-[(R)-4-phosphopantothenoyl]-L-cysteine + H(+) = (R)-4'-phosphopantetheine + CO2 [RHEA:16793]
  (R)-4'-phosphopantothenate + L-cysteine + CTP = N-[(R)-4-phosphopantothenoyl]-L-cysteine + CMP + diphosphate + H(+) [RHEA:19397]
Step 4 of 5: pantetheine-phosphate adenylyltransferase (EC 2.7.7.3). Genes: coaD (EHS89_12325, A0A3P1SQN2)
  (R)-4'-phosphopantetheine + ATP + H(+) = 3'-dephospho-CoA + diphosphate [RHEA:19801]
Step 5 of 5: dephospho-CoA kinase (EC 2.7.1.24). Genes: coaE (EHS89_07885, A0A3P1SSF2)
  3'-dephospho-CoA + ATP = ADP + CoA + H(+) [RHEA:18245]
